One subsystem of EMBL GEMs Nioella sediminis JS7 11, a genome-scale metabolic model of Nioella sediminis JS7 11: 16 reactions and 10 genes.
The model file names no subsystems; reactions are grouped by the subsystem or pathway that their identifiers have in BiGG, VMH, KEGG or MetaCyc, so a group may be only a fragment of its pathway.

- L-Lysine + O2 → CO2 + H+ + H2O + 5-Aminopentanamide in the cytosol. Lysine oxygenase (EC 1.13.12.2), no gene assigned.
- H2O + 5-Aminopentanamide → 5-Aminopentanoate + Ammonia in the cytosol. APENTAMAH (EC 3.5.1.30), encoded by WP_071690806.1.
- 2-Oxoglutarate + 5-Aminopentanoate ⇌ L-Glutamate + 5-Oxopentanoate in the cytosol. 5-aminopentanoate:2-oxoglutarate aminotransferase (EC 2.6.1.48), no gene assigned.
- L-Glutamate + 2 Oxoadipate ⇌ 2-Oxoglutarate + L 2 Aminoadipate in the cytosol. 2 aminoadipate transaminase (EC 2.6.1.39), no gene assigned.
- 2-Oxoglutarate + D-Lysine ⇌ D-Glutamate + 6-Amino-2-oxohexanoate in the cytosol. D Lysine2 oxoglutarate aminotransferase, no gene assigned.
- 6-Amino-2-oxohexanoate ⇌ H2O + Delta1-Piperideine-2-carboxylate in the cytosol. PPD2CSPp spontaneous cyclization reaction, no gene assigned.
- H+ + NADPH + Delta1-Piperideine-2-carboxylate → NADP+ + L-Pipecolate in the cytosol. L PipecolateNADP 2 oxidoreductase (EC 1.5.1.21), encoded by WP_071688360.1.
- O2 + L-Pipecolate → H+ + Hydrogen peroxide + 2,3,4,5-Tetrahydropyridine-2-carboxylate in the cytosol. L Pipecolateoxygen 1 6 oxidoreductase (EC 1.5.3.7), encoded by WP_071689467.1.
- H+ + H2O + 2,3,4,5-Tetrahydropyridine-2-carboxylate ⇌ L 2 Aminoadipate 6 semialdehyde in the cytosol. AAPSAS (EC 1.2.1.31, 1.4.1.18), no gene assigned.
- H2O + NAD+ + L 2 Aminoadipate 6 semialdehyde → 2 H+ + NADH + L 2 Aminoadipate in the cytosol. L-aminoadipate-semialdehyde dehydrogenase (NADH) (EC 1.2.1.31), no gene assigned.
- H2O + NAD+ + 5-Oxopentanoate → 2 H+ + NADH + Glutarate in the cytosol. Glutarate-semialdehyde:NAD+ oxidoreductase (EC 1.2.1.20), encoded by WP_071688931.1 or WP_071689200.1 or WP_071690501.1.
- ATP + CoA + Glutarate → ADP + Phosphate + Glutaryl-CoA in the cytosol. Glutaryl-CoA synthetase (EC 6.2.1.6), encoded by WP_071690940.1.
- FAD + H+ + Glutaryl-CoA → Crotonoyl-CoA + CO2 + FADH2 in the cytosol. Glutaryl-CoA dehydrogenase (citosol) (EC 1.3.99.7), encoded by WP_071690748.1.
- L-Lysine ⇌ D-Lysine in the cytosol. Lysine racemase (EC 5.1.1.9), no gene assigned.
- H+ + 2 Oxoadipate + Lipoamide → CO2 + S-Glutaryldihydrolipoamide in the cytosol. 2 Oxoadipatelipoamde 2 oxidoreductase decarboxylating and acceptor succinylating (EC 1.2.4.2), encoded by WP_071690932.1.
- CoA + S-Glutaryldihydrolipoamide → Dihydrolipoamide + Glutaryl-CoA in the cytosol. Glutaryl CoAdihydrolipoamide S succinyltransferase (EC 2.3.1.61), encoded by WP_071690939.1.

Genes: WP_071688360.1, WP_071690806.1, WP_071690940.1, WP_071690939.1, WP_071690748.1, WP_071689467.1, WP_071690932.1, WP_071688931.1, WP_071689200.1, WP_071690501.1

Subsystem: Lysine metabolism